MapMan bin: RNA processing > RNA modification > N6-threonylcarbamoylation > mitochondrial tRNA threonylcarbamoyl transferase
Species: Brassica oleracea
Database: MapMan bin assignment (PLAZA 5.0)
Identifier: 16.5.2.3
Parent bin: RNA processing > RNA modification > N6-threonylcarbamoylation

Genes assigned to this bin (1):
- BolC4t22243H
